Pathway: Folate transport and metabolism - Shewanella decolorationis
KEGG pathway sdeo04981
Organism: Shewanella decolorationis (Prokaryotes > Bacteria > other Gammaproteobacteria > Shewanella)
Projected from a reference pathway through KEGG orthologs, so not all of it need apply to this organism.
Class: Organismal Systems > Digestive system

Genes
D0436_04585: 5-formyltetrahydrofolate cyclo-ligase [K01934; EC 6.3.3.2]
folA (D0436_17465): type 3 dihydrofolate reductase [K00287; EC 1.5.1.3]
D0436_16770: serine hydroxymethyltransferase [K00600; EC 2.1.2.1]
D0436_07460: thymidylate synthase [K00560; EC 2.1.1.45]
thyA (D0436_16105): thymidylate synthase [K00560; EC 2.1.1.45]
metH (D0436_17810): methionine synthase [K00548; EC 2.1.1.13]
